Organism: Trichoderma parareesei. Proteins placed by automatic annotation (unreviewed entries).

Other members. Genes: A9Z42_0069970 (A0A2H2ZHJ7)

Pathway: glycerol degradation via glycerol kinase pathway (polyol metabolism) in Trichoderma parareesei.
